Target: A0A0G2K8L9
Organism: Rattus norvegicus (translated from human by orthology)
Evidence: text mining, prediction, high-throughput screens or automatic expansion of pathway diagrams; not curated as such by hand
Identifier: A0A0G2K8L9

Text-mined or predicted regulation:
- Transcription factors without a cited paper, each regulates transcription of A0A0G2K8L9: A0A8I5ZMQ8, E2f4, Egr1, Esr1, Fos, Foxa1, Gata2, Gata3, Mitf, Prdm14, Tal1, Tfap2c [PAZAR, DoRothEA confidence D]; Hinfp [ReMap, DoRothEA confidence D]; Hnf4a [HOCOMOCO, PAZAR, DoRothEA confidence C]; Nr2c2 [JASPAR, ReMap, DoRothEA confidence C]